Pathway: Glycolysis / Gluconeogenesis - Staphylococcus halotolerans
KEGG pathway stam00010
Organism: Staphylococcus halotolerans (Prokaryotes > Bacteria > Bacilli > Staphylococcus)
Projected from a reference pathway through KEGG orthologs, so not all of it need apply to this organism.
Only part of this genome's gene assignments is listed here.
Class: Metabolism > Carbohydrate metabolism

Reactions:
* D-Fructose 6-phosphate => D-Fructose 1,6-bisphosphate. ATP + D-Fructose 6-phosphate <=> ADP + D-Fructose 1,6-bisphosphate (R00756, EC 2.7.1.11). Catalysed by 6-phosphofructokinase 1: pfkA (AAB980_001295).
* Glycerone phosphate <=> D-Glyceraldehyde 3-phosphate. D-Glyceraldehyde 3-phosphate <=> Glycerone phosphate (R01015, EC 5.3.1.1). Catalysed by triosephosphate isomerase (TIM): tpiA (AAB980_005505).
* D-Glyceraldehyde 3-phosphate <=> 3-Phospho-D-glyceroyl phosphate. D-Glyceraldehyde 3-phosphate + Orthophosphate + NAD+ <=> 3-Phospho-D-glyceroyl phosphate + NADH + H+ (R01061, EC 1.2.1.12). Catalysed by glyceraldehyde 3-phosphate dehydrogenase (phosphorylating): gap (AAB980_005515).
* Phosphoenolpyruvate => Pyruvate. ATP + Pyruvate <=> ADP + Phosphoenolpyruvate (R00200, EC 2.7.1.40). Catalysed by pyruvate kinase: pyk (AAB980_001300).
* Oxaloacetate => Phosphoenolpyruvate. ATP + Oxaloacetate <=> ADP + Phosphoenolpyruvate + CO2 (R00341, EC 4.1.1.49). Catalysed by phosphoenolpyruvate carboxykinase (ATP): pckA (AAB980_000560).
* Enzyme N6-(dihydrolipoyl)lysine <=> Enzyme N6-(lipoyl)lysine. Enzyme N6-(dihydrolipoyl)lysine + NAD+ <=> Enzyme N6-(lipoyl)lysine + NADH + H+ (R07618, EC 1.8.1.4). Catalysed by dihydrolipoyl dehydrogenase: lpdA (AAB980_004235).
* Acetate => Acetyl-CoA. ATP + Acetate + CoA <=> AMP + Diphosphate + Acetyl-CoA (R00235, EC 6.2.1.1). Catalysed by acetyl-CoA synthetase: acsA (AAB980_001110), mbcS (AAB980_008710).
* D-Glucose => alpha-D-Glucose 6-phosphate. Protein N(pi)-phospho-L-histidine + D-Glucose <=> Protein histidine + alpha-D-Glucose 6-phosphate (R02738, EC 2.7.1.199). Catalysed by sugar PTS system EIIA component: AAB980_002570; glucose PTS system EIICBA or EIICB component: ptsG (AAB980_011615).
* Salicin => Salicin 6-phosphate. Protein N(pi)-phospho-L-histidine + Salicin <=> Protein histidine + Salicin 6-phosphate (R04394, EC 2.7.1.-). Catalysed by sugar PTS system EIIA component: AAB980_002570.
* Arbutin => Arbutin 6-phosphate. Protein N(pi)-phospho-L-histidine + Arbutin <=> Protein histidine + Arbutin 6-phosphate (R05132, EC 2.7.1.-). Catalysed by sugar PTS system EIIA component: AAB980_002570.
